# Photosynthesis > photophosphorylation > chlororespiration > NADH dehydrogenase-like (NDH) complex > lumen subcomplex L > component PnsL2/PQL1

Organism: Oryza sativa Japonica Group
Source: MapMan bin assignment (MapMan store resource 541)

Genes assigned to this bin (1):
- LOC4329766 (photosynthetic NDH subunit of lumenal location 2, chloroplastic)

Identifier: 1.1.8.1.4.2
Parent bin: Photosynthesis > photophosphorylation > chlororespiration > NADH dehydrogenase-like (NDH) complex > lumen subcomplex L
